Peptidoglycan recycling in Mixta intestinalis

Class: Cell wall biogenesis. Proteins placed by automatic annotation (unreviewed entries).

Member: N-acetylglucosamine kinase (EC 2.7.1.59). Genes: nagK (C7M51_00935, A0A6P1PXH9)
  N-acetyl-D-glucosamine + ATP = N-acetyl-D-glucosamine 6-phosphate + ADP + H(+) [RHEA:17417]
Member: anhydro-N-acetylmuramic acid kinase (EC 2.7.1.170). Genes: anmK (C7M51_01191, A0A6P1PYH6)
  1,6-anhydro-N-acetyl-beta-muramate + ATP + H2O = N-acetyl-D-muramate 6-phosphate + ADP + H(+) [RHEA:24952]
Member: N-acetylmuramic acid 6-phosphate etherase (EC 4.2.1.126). Genes: murQ (C7M51_03052, A0A6P1Q3D9)
  N-acetyl-D-muramate 6-phosphate + H2O = N-acetyl-D-glucosamine 6-phosphate + (R)-lactate [RHEA:26410]
Member: UDP-N-acetylmuramate L-alanyl-gamma-D-glutamyl-meso-2,6-diaminoheptanedioate ligase (EC 6.3.2.45). Genes: mpl (C7M51_02854, A0A6P1Q2A2)
  UDP-N-acetyl-alpha-D-muramate + L-alanyl-gamma-D-glutamyl-meso-2,6-diaminopimelate + ATP = UDP-N-acetyl-alpha-D-muramoyl-L-alanyl-gamma-D-glutamyl-meso-2,6-diaminopimelate + ADP + phosphate + H(+) [RHEA:29563]
Other members. Genes: nagZ (C7M51_00925, A0A6P1PXH1)
